AGORA2 Clostridiales incertae sedis nov ERR2221176, a genome-scale metabolic model of Clostridiales incertae sedis nov ERR2221176: subsystems with one or two reactions

Phosphonate and phosphinate metabolism
1. 2 aminoethylphosphonate pyruvate transaminase (AEPPT), EC 2.6.1.37
   (2-Aminoethyl)phosphonate + Pyruvate -> L-alanine + Phosphonoacetaldehyde  (cytosol)
   Genes: Clostridiales_incertae_sedis_nov_ERR2221176.RAST.CDS.2277

Benzoate degradation
1. 4-carboxymuconolactone decarboxylase (CMLDC), EC 4.1.1.44
   2-Carboxy-2,5-dihydro-5-oxofuran-2-acetate + proton -> 5-Oxo-4,5-dihydrofuran-2-acetate + Carbon dioxide  (cytosol)
   Genes: Clostridiales_incertae_sedis_nov_ERR2221176.RAST.CDS.1589 or Clostridiales_incertae_sedis_nov_ERR2221176.RAST.CDS.1591

Others
1. NG,NG-Dimethyl-L-arginine dimethylamidohydrolase (DMLARGAH), EC 3.5.3.18
   NG,NG-Dimethyl-L-arginine + Water <-> L-citrulline + Dimethylamine  (cytosol)
   Genes: Clostridiales_incertae_sedis_nov_ERR2221176.RAST.CDS.3330 or Clostridiales_incertae_sedis_nov_ERR2221176.RAST.CDS.297 or Clostridiales_incertae_sedis_nov_ERR2221176.RAST.CDS.144 or Clostridiales_incertae_sedis_nov_ERR2221176.RAST.CDS.142 or Clostridiales_incertae_sedis_nov_ERR2221176.RAST.CDS.3670
2. Peptide-methionine thioredoxin-disulfide S-oxidoreductase (TRDOXOX)
   Water + Peptide-L-methionine + Oxidized thioredoxin <-> Peptide-L-methionine (R)-S-oxide + Reduced thioredoxin  (cytosol)
   Genes: Clostridiales_incertae_sedis_nov_ERR2221176.RAST.CDS.1921

Nucleotide sugar metabolism
1. Glucose-1-Phosphate Thymidylyltransferase (G1PTT), EC 2.7.7.24
   dTTP + D-Glucose 1-phosphate + proton -> dTDP-glucose(2-) + Diphosphate  (cytosol)
   Genes: Clostridiales_incertae_sedis_nov_ERR2221176.RAST.CDS.2980
2. DTDPglucose 4, 6-Dehydratase (TDPGDH), EC 4.2.1.46
   dTDP-glucose(2-) -> dTDP-4-dehydro-6-deoxy-alpha-D-glucose(2-) + Water  (cytosol)
   Genes: Clostridiales_incertae_sedis_nov_ERR2221176.RAST.CDS.2979

Miscellaneous
1. Carboxylic Acid Dissociation (H2CO3D), EC 4.2.1.1
   Carbon dioxide + Water <-> proton + Bicarbonate  (cytosol)
   Genes: Clostridiales_incertae_sedis_nov_ERR2221176.RAST.CDS.920

Nitrogen metabolism
1. NADH:hydroxylamine oxidoreductase (HAMNOR)
   Water + Nicotinamide adenine dinucleotide + Ammonium <-> 2 proton + Hydroxylamine + Nicotinamide adenine dinucleotide - reduced  (cytosol)
   Genes: Clostridiales_incertae_sedis_nov_ERR2221176.RAST.CDS.1920

Inorganic ion metabolism
1. Hg:NADP+ oxidoreductase (HGOR)
   Mercury + Nicotinamide adenine dinucleotide phosphate <-> proton + Hg2+ + Nicotinamide adenine dinucleotide phosphate - reduced  (cytosol)
   Genes: Clostridiales_incertae_sedis_nov_ERR2221176.RAST.CDS.2901

Biosynthesis of siderophore group nonribosomal peptides
1. isochorismatase (ICHORT), EC 3.3.2.1
   Water + Isochorismate -> 2,3-Dihydro-2,3-dihydroxybenzoate + Pyruvate  (cytosol)
   Genes: Clostridiales_incertae_sedis_nov_ERR2221176.RAST.CDS.347

Inositol phosphate metabolism
1. inositol 2 dehydrogenase (INS2D), EC 1.1.1.18
   myo-inositol + Nicotinamide adenine dinucleotide -> 2-Inosose + proton + Nicotinamide adenine dinucleotide - reduced  (cytosol)
   Genes: (Clostridiales_incertae_sedis_nov_ERR2221176.RAST.CDS.2414 or Clostridiales_incertae_sedis_nov_ERR2221176.RAST.CDS.2976) or (Clostridiales_incertae_sedis_nov_ERR2221176.RAST.CDS.2414 or Clostridiales_incertae_sedis_nov_ERR2221176.RAST.CDS.2976)

Squalene and cholesterol synthesis
1. Isopentenyl-Diphosphate D-Isomerase (IPDDI), EC 5.3.3.2
   Isopentenyl diphosphate <-> Dimethylallyl diphosphate  (cytosol)
   Genes: Clostridiales_incertae_sedis_nov_ERR2221176.RAST.CDS.1664

Oxidative phosphorylation
1. Inorganic Diphosphatase (PPA), EC 3.6.1.1
   Water + Diphosphate -> proton + 2 hydrogenphosphate  (cytosol)
   Genes: Clostridiales_incertae_sedis_nov_ERR2221176.RAST.CDS.2198

Lipoate metabolism
1. RE1944 (RE1944C), EC 2.3.1.65
   ATP + Lipoate <-> lipoyl-AMP(1-) + Diphosphate  (cytosol)
   Genes: Clostridiales_incertae_sedis_nov_ERR2221176.RAST.CDS.1104

Selenoamino acid metabolism
1. Selenophosphate Synthase (SELNPS), EC 2.7.9.3
   ATP + Water + Selenide -> AMP + hydrogenphosphate + Selenophosphate  (cytosol)
   Genes: Clostridiales_incertae_sedis_nov_ERR2221176.RAST.CDS.2904

ROS detoxification
1. Superoxide Dismutase (SPODM), EC 1.15.1.1
   2 proton + 2 superoxide -> Hydrogen peroxide + O2  (cytosol)
   Genes: Clostridiales_incertae_sedis_nov_ERR2221176.RAST.CDS.3059
2. Hydrogen-Peroxide:Hydrogen-Peroxide Oxidoreductase Ec:1.11.1.6 (r0010)
   2 Hydrogen peroxide -> 2 Water + O2  (cytosol)
   Genes: Clostridiales_incertae_sedis_nov_ERR2221176.RAST.CDS.3732

Sulfur metabolism
1. Thioredoxin reductase (EC 1.8.1.9) (TRDRr)
   proton + Nicotinamide adenine dinucleotide phosphate - reduced + Oxidized thioredoxin <-> Nicotinamide adenine dinucleotide phosphate + Reduced thioredoxin  (cytosol)
   Genes: Clostridiales_incertae_sedis_nov_ERR2221176.RAST.CDS.2913 or Clostridiales_incertae_sedis_nov_ERR2221176.RAST.CDS.2759 or Clostridiales_incertae_sedis_nov_ERR2221176.RAST.CDS.1909

Lipopolysaccharide biosynthesis
1. UDP-3-O-(3-hydroxymyristoyl)glucosamine acyltransferase (U23GAAT), EC 2.3.1.191
   (R)-3-Hydroxytetradecanoyl-[acyl-carrier protein] + UDP-3-O-(3-hydroxytetradecanoyl)-D-glucosamine -> acyl carrier protein + proton + UDP-2,3-bis(3-hydroxytetradecanoyl)glucosamine  (cytosol)
   Genes: Clostridiales_incertae_sedis_nov_ERR2221176.RAST.CDS.2974

Unassigned
1. ATP:(R)-Glycerate 3-Phosphotransferase Ec:2.7.1.31 (r0339)
   ATP + D-glycerate -> 3-Phospho-D-glycerate + ADP + proton  (cytosol)
   Genes: Clostridiales_incertae_sedis_nov_ERR2221176.RAST.CDS.2356

CoA catabolism
1. ATP:Pantothenate 4-Phosphotransferase (r0679), EC 2.7.1.33
   N-[(R)-pantothenoyl]-L-cysteinate + ATP <-> N-((R)-4-Phosphopantothenoyl)-L-cysteine + ADP + proton  (cytosol)
   Genes: Clostridiales_incertae_sedis_nov_ERR2221176.RAST.CDS.445